Target: Galnt18
Organism: Rattus norvegicus (translated from human by orthology)
Evidence: text mining, prediction, high-throughput screens or automatic expansion of pathway diagrams; not curated as such by hand
Identifier: A0A8J8XFR5

Text-mined or predicted regulation:
A6HC66 regulates transcription of Galnt18 [HTRIdb, PAZAR, DoRothEA confidence D; PMID 19828020]
Egr1 regulates transcription of Galnt18 [PAZAR, DoRothEA confidence D; PMID 20690147]
Transcription factors without a cited paper, each regulates transcription of Galnt18: A0A8I5ZMQ8, A6IHU9, E2f4, Esr1, Ets1, Fos, Foxa1, Gata2, Gata3, Prdm14, Runx1, Tfap2c [PAZAR, DoRothEA confidence D]